Clusters of the STRING functional association network
Organism: Bacillus cereus ATCC 14579
Each line gives the genes, then the name.

BC_0670, sph, BC_1110, BC_1726, BC_1809, BC_1810, BC_1811, BC_1991, BC_3101, BC_3102, BC_3103, BC_3104, BC_5349, BC_5350, BC_5351 -> Bacillus haemolytic enterotoxin (HBL), and Cell killing
BC_1809, BC_1810, BC_1811, BC_3101, BC_3102, BC_3103, BC_3104 -> Bacillus haemolytic enterotoxin (HBL)
BC_1726, BC_1991, BC_5349, BC_5350, BC_5351 -> Mixed, incl. Transglutaminase-like superfamily, and Protein of unknown function (DUF445)
BC_0602, BC_0666, BC_1284, BC_1997, BC_2167, BC_2422, BC_2506, BC_2735, BC_2984, BC_3237, BC_3383, BC_5036 -> Fungalysin/Thermolysin Propeptide Motif, and Immune inhibitor A peptidase M6
BC_1284, BC_2167, BC_2422, BC_2984, BC_3383, BC_5036 -> Peptidase propeptide and YPEB domain, and Immune inhibitor A peptidase M6
BC_2196, BC_3522, BC_3523, BC_5449, BC_5450 -> Haemolysin-III related, and Leukocidin/Hemolysin toxin family
BC_0014, BC_0771, BC_0888, BC_1338, BC_1367, BC_1469, BC_1566, BC_1567, BC_1717, BC_2190, BC_2281, BC_2448, BC_2468, BC_2823, BC_3231, BC_3257, BC_3307, BC_3677, BC_4075, BC_4514, BC_4847, BC_5026, BC_5027, BC_5366 -> Carboxypeptidase, and Peptidoglycan catabolic process
BC_0014, BC_0771, BC_0888, BC_1469, BC_2190, BC_2281, BC_2448, BC_2468, BC_2823, BC_3257, BC_3307, BC_3677, BC_4075, BC_4514, BC_4847 -> Carboxypeptidase, and Peptidoglycan catabolic process
BC_0014, BC_1469, BC_2281, BC_2448, BC_4075 -> Penicillin-binding protein 5, C-terminal domain, and Penicillin-binding protein 5, C-terminal domain
BC_0771, BC_2190, BC_2468, BC_2823, BC_3257 -> Mixed, incl. NTF2-like N-terminal transpeptidase domain, and Ami_2
BC_1338, BC_1367, BC_1566, BC_1567, BC_1717, BC_3231, BC_5366 -> Mixed, incl. LD-carboxypeptidase N-terminal domain, and Peptidase family S51
BC_0236, BC_0679, BC_0813, BC_0991, BC_1479, BC_1480, BC_1802, BC_1953, BC_2464, BC_2549, BC_2552, BC_2553, BC_2951, BC_2952, BC_3762, BC_4351, BC_5185, ftsE, BC_5196, BC_5239, BC_5361, BC_5362, BC_5363, BC_5423 -> Mixed, incl. 3D domain, and NlpC/P60 family
BC_0236, BC_0679, BC_0813, BC_0991, BC_1479, BC_1480, BC_1953, BC_2464, BC_2951, BC_2952, BC_3762, BC_4351, BC_5185, ftsE, BC_5196, BC_5239, BC_5361, BC_5362, BC_5363 -> Mixed, incl. 3D domain, and NlpC/P60 family
BC_0236, BC_0679, BC_0813, BC_0991, BC_1479, BC_1480, BC_1953, BC_2464, BC_3762, BC_4351, BC_5185, ftsE, BC_5196, BC_5239 -> Mixed, incl. 3D domain, and NlpC/P60 family
BC_0236, BC_0991, BC_1953, BC_2464, BC_3762, BC_4351, BC_5239 -> Mixed, incl. S-layer homology domain, and Peptidase inhibitor I9
ispE, ispD, ispF, BC_1908, dxr1, BC_4175, dxs, BC_4177, xseB, xseA, nusB, ispG -> Isopentenyl diphosphate metabolic process, and DNA catabolic process
BC_0679, BC_0813, BC_5185, ftsE, BC_5196 -> 3D domain, and Cell surface receptor signaling pathway
ispE, ispD, ispF, dxr1, dxs, ispG -> Isopentenyl diphosphate metabolic process
BC_2951, BC_2952, BC_5361, BC_5362, BC_5363 -> Mixed, incl. 3D domain, and Sigma-70, region 4
BC_0261, BC_0900, BC_0901, BC_0902, BC_0903, BC_3107, BC_3108, BC_3524, BC_4262, BC_4687, BC_4688 -> Mixed, incl. Ami_3, and DNA methylation on cytosine
BC_0261, BC_3524, BC_4262, BC_4687, BC_4688 -> Ami_3, and Cyclo-ligase activity
BC_1015, BC_1019, BC_1020, yhaM, BC_1022, BC_1111, BC_1112, BC_1242, BC_1243, BC_1244, BC_1752, BC_1753, BC_1934, BC_1935, BC_2271, bla, BC_2475, BC_2476, BC_2477, BC_2478, BC_2479, BC_2480, BC_2822, BC_3254, bla2, BC_3441, BC_3442, BC_3443, BC_4508, BC_4509, BC_4510, BC_4511, BC_4530, BC_4531, BC_4532 -> Mostly uncharacterized, incl. Penicillin and cephalosporin biosynthesis, and Lysozyme activity
BC_1015, BC_1019, BC_1020, yhaM, BC_1022, BC_1111, BC_1112, bla, BC_2475, BC_2476, BC_2477, BC_2478, BC_2479, BC_2480, BC_3254, BC_4508, BC_4509, BC_4510, BC_4511 -> Mixed, incl. Penicillin and cephalosporin biosynthesis, and Calcineurin-like phosphoesterase superfamily domain
BC_1019, BC_1020, yhaM, BC_1022, BC_1111, BC_1112 -> Mixed, incl. HD domain, and dGTPase activity
BC_2475, BC_2476, BC_2477, BC_2478, BC_2479, BC_2480 -> Mixed, incl. UDP-2,3-diacylglucosamine hydrolase activity, and Thiosulfate transport
BC_1242, BC_1243, BC_1244, BC_1752, BC_1753, BC_1934, BC_1935, BC_2271, BC_2822, BC_4530, BC_4531, BC_4532 -> Mixed, incl. Glycosyl hydrolases family 25, and Domain of unknown function (DUF4352)
BC_1752, BC_1753, BC_1934, BC_1935, BC_2271, BC_2822 -> Mixed, incl. Glycosyl hydrolases family 25, and Domain of unknown function (DUF4352)
BC_1908, BC_4175, BC_4177, xseB, xseA, nusB -> Mixed, incl. DNA catabolic process, and NusB family
BC_3694, BC_3695, BC_3696, BC_3697, BC_3698, BC_3699 -> Mixed, incl. Lysozyme-like, and Haemolysin XhlA
BC_0416, BC_0430, BC_0431, BC_0432, BC_0433, BC_0434, BC_0435, BC_0615, BC_0887, BC_0951, BC_0952, BC_0953, BC_0954, BC_1053, BC_1054, BC_1055, BC_1056, BC_1057, BC_1058, BC_1059, BC_1060, BC_1061, BC_1062, BC_1064, BC_1065, BC_1074, BC_1075, BC_1076, BC_1077, BC_1078, BC_1079, BC_1080, BC_1807, BC_2508, BC_2509, BC_2510, BC_2936, BC_2937, BC_3083, BC_3084, BC_4968, BC_4969, BC_5221, BC_5222, BC_5358, BC_5434 -> Mixed, incl. Bacterial regulatory proteins, tetR family, and Collagen binding
BC_0416, BC_0615, BC_0887, BC_0951, BC_0952, BC_0953, BC_0954, BC_1053, BC_1054, BC_1055, BC_1056, BC_1057, BC_1058, BC_1059, BC_1060, BC_1061, BC_1062, BC_1064, BC_1065, BC_1074, BC_1075, BC_1076, BC_1077, BC_1078, BC_1079, BC_1080, BC_1807, BC_2508, BC_2509, BC_2510, BC_3083, BC_3084, BC_4968, BC_4969, BC_5221, BC_5222, BC_5358 -> Mixed, incl. Collagen binding, and Bacterial PH domain
BC_0416, BC_0615, BC_0887, BC_1074, BC_1075, BC_1076, BC_1077, BC_1078, BC_1079, BC_1080, BC_1807, BC_2508, BC_2509, BC_2510, BC_3083, BC_3084, BC_4968, BC_4969, BC_5221, BC_5222, BC_5358 -> Mixed, incl. Collagen binding, and ABC-2 family transporter protein
BC_0416, BC_0887, BC_1074, BC_1075, BC_1076, BC_1077, BC_1078, BC_1079, BC_1080, BC_2508, BC_2509, BC_2510, BC_5221, BC_5222, BC_5358 -> Mixed, incl. Collagen binding, and ABC-2 family transporter protein
BC_0416, BC_0887, BC_2508, BC_2509, BC_2510, BC_5358 -> Collagen binding, and ABC-2 type transporter
BC_1074, BC_1075, BC_1076, BC_1077, BC_1078, BC_1079, BC_1080 -> Mixed, incl. Penicillinase repressor, and Uncharacterized protein conserved in bacteria (DUF2087)
BC_0615, BC_1807, BC_3083, BC_3084, BC_4968, BC_4969 -> Mixed, incl. POT family, and Protein of unknown function (DUF3533)
BC_1053, BC_1054, BC_1055, BC_1056, BC_1057, BC_1058, BC_1059, BC_1060, BC_1061, BC_1062, BC_1064, BC_1065 -> Mixed, incl. Bacterial PH domain, and Bacterial regulatory proteins, tetR family
BC_1053, BC_1054, BC_1055, BC_1056, BC_1057, BC_1058 -> Mixed, incl. Bacterial PH domain, and Bacterial regulatory proteins, tetR family
BC_0430, BC_0431, BC_0432, BC_0433, BC_0434, BC_0435 -> Mixed, incl. Thioredoxin, and Transmembrane secretion effector
BC_0920, BC_0921, BC_0922, BC_0923, BC_1101, BC_1756, BC_1757, BC_1812, BC_1813, BC_1814, BC_1815, BC_2071, BC_2072, BC_2073, BC_2074, BC_2075, BC_2076, BC_2077, esaA, essA, essB, essC, BC_2082, BC_2083, BC_2084, BC_2085, BC_2086, BC_2440, BC_2441, BC_3011, BC_3013, BC_3014, BC_3016, BC_3017, BC_3018, BC_3019, BC_3020, BC_3021, BC_3022, BC_3270, BC_3580, BC_4948, BC_4949 -> Mostly uncharacterized, incl. LXG domain of WXG superfamily, and Lipase (class 3)
